Pyridoxine 5'-phosphate biosynthesis in Jannaschia pohangensis

Class: Cofactor biosynthesis. Proteins placed by automatic annotation (unreviewed entries).

Sub-pathway: pyridoxine 5'-phosphate from D-erythrose 4-phosphate
Step 4 of 5: 4-hydroxythreonine-4-phosphate dehydrogenase (EC 1.1.1.262). Genes: pdxA (SAMN04488095_3040, A0A1I3S6U5)
  4-(phosphooxy)-L-threonine + NAD(+) = 3-amino-2-oxopropyl phosphate + CO2 + NADH [RHEA:32275]
Step 5 of 5: pyridoxine 5'-phosphate synthase (EC 2.6.99.2). Genes: pdxJ (SAMN04488095_1528, A0A1I3LHJ4)
  3-amino-2-oxopropyl phosphate + 1-deoxy-D-xylulose 5-phosphate = pyridoxine 5'-phosphate + phosphate + 2 H2O + H(+) [RHEA:15265]
